# Coenzyme metabolism > iron-sulfur cluster assembly machinery > plastid-to-cytosol iron-sulfur cluster transfer

Organism: Sequoiadendron giganteum
Source: MapMan bin assignment (PLAZA 5.0)

Coenzyme metabolism > iron-sulfur cluster assembly machinery > plastid-to-cytosol iron-sulfur cluster transfer > transfer factor (NEET) (1):
SEGI_24908

Identifier: 7.11.4
Parent bin: Coenzyme metabolism > iron-sulfur cluster assembly machinery
Child terms with annotated genes: Coenzyme metabolism > iron-sulfur cluster assembly machinery > plastid-to-cytosol iron-sulfur cluster transfer > transfer factor (NEET) (1)
